Cysteine and methionine metabolism - Mus caroli (Ryukyu mouse)
KEGG pathway mcal00270
Organism: Mus caroli (Ryukyu mouse) (Eukaryotes > Animals > Mammals > Rodents)
Projected from a reference pathway through KEGG orthologs, so not all of it need apply to this organism.
Class: Metabolism > Amino acid metabolism

## Methionine salvage pathway (module M00034, complete in this genome)
1. L-Methionine => S-Adenosyl-L-methionine. Orthophosphate + Diphosphate + S-Adenosyl-L-methionine <=> ATP + L-Methionine + H2O (R00177, EC 2.5.1.6). Catalysed by S-adenosylmethionine synthetase: Mat2a (110296077), Mat2b (110304835), Mat1a (110309359).
2. S-Adenosyl-L-methionine => S-Adenosylmethioninamine. S-Adenosyl-L-methionine + H+ <=> S-Adenosylmethioninamine + CO2 (R00178, EC 4.1.1.50). Catalysed by S-adenosylmethionine decarboxylase: 110290056, Amd1 (110303517), 110305903.
3. S-Adenosylmethioninamine => 5'-Methylthioadenosine. S-Adenosylmethioninamine + Putrescine <=> 5'-Methylthioadenosine + Spermidine (R01920, EC 2.5.1.16). Catalysed by spermidine synthase: Srm (110292778).
4. 5'-Methylthioadenosine => 5-Methylthio-D-ribose. Reaction R01401. No gene is listed for this step.
5. 5-Methylthio-D-ribose => S-Methyl-5-thio-D-ribose 1-phosphate. Reaction R04143. No gene is listed for this step.
Alternative to steps 4-5: 5'-Methylthioadenosine => S-Methyl-5-thio-D-ribose 1-phosphate. 5'-Methylthioadenosine + Orthophosphate <=> Adenine + S-Methyl-5-thio-D-ribose 1-phosphate (R01402, EC 2.4.2.28). Catalysed by 5'-methylthioadenosine phosphorylase: Mtap (110292519); purine-nucleoside/S-methyl-5'-thioadenosine phosphorylase / adenosine deaminase: Lacc1 (110309665).
6. S-Methyl-5-thio-D-ribose 1-phosphate <=> S-Methyl-5-thio-D-ribulose 1-phosphate (R04420, EC 5.3.1.23). Catalysed by methylthioribose-1-phosphate isomerase: Mri1 (110300259).
7. S-Methyl-5-thio-D-ribulose 1-phosphate => 2,3-Diketo-5-methylthiopentyl-1-phosphate. S-Methyl-5-thio-D-ribulose 1-phosphate <=> 2,3-Diketo-5-methylthiopentyl-1-phosphate + H2O (R07392, EC 4.2.1.109). Catalysed by methylthioribulose-1-phosphate dehydratase: Apip (110285590).
8. 2,3-Diketo-5-methylthiopentyl-1-phosphate => 2-Hydroxy-3-keto-5-methylthiopentenyl-1-phosphate. Reaction R07393. No gene is listed for this step.
9. 2-Hydroxy-3-keto-5-methylthiopentenyl-1-phosphate => 1,2-Dihydroxy-5-(methylthio)pent-1-en-3-one. Reaction R07394. No gene is listed for this step.
Alternative to steps 8-9: 2,3-Diketo-5-methylthiopentyl-1-phosphate => 1,2-Dihydroxy-5-(methylthio)pent-1-en-3-one. 2,3-Diketo-5-methylthiopentyl-1-phosphate + H2O <=> 1,2-Dihydroxy-5-(methylthio)pent-1-en-3-one + Orthophosphate (R07395, EC 3.1.3.77). Catalysed by enolase-phosphatase E1: Enoph1 (110294022).
10. 1,2-Dihydroxy-5-(methylthio)pent-1-en-3-one => 4-Methylthio-2-oxobutanoic acid. 1,2-Dihydroxy-5-(methylthio)pent-1-en-3-one + Oxygen <=> 4-Methylthio-2-oxobutanoic acid + Formate (R07364, EC 1.13.11.54). Catalysed by 1,2-dihydroxy-3-keto-5-methylthiopentene dioxygenase: Adi1 (110306896).
11. 4-Methylthio-2-oxobutanoic acid => L-Methionine. 4-Methylthio-2-oxobutanoic acid + L-Glutamate <=> L-Methionine + 2-Oxoglutarate (R07396, EC 2.6.1.5). Catalysed by tyrosine aminotransferase: Tat (110299765).

## Methionine degradation (module M00035, complete in this genome)
1. L-Methionine => S-Adenosyl-L-methionine. Reaction R00177 (Mat2a, Mat2b, Mat1a), as in step 1 of module M00034.
2. S-Adenosyl-L-methionine => S-Adenosyl-L-homocysteine. S-Adenosyl-L-methionine + DNA cytosine <=> S-Adenosyl-L-homocysteine + 5-Methylcytosine in DNA (R04858, EC 2.1.1.37). Catalysed by DNA (cytosine-5)-methyltransferase 1: Dnmt1 (110301618); DNA (cytosine-5)-methyltransferase 3: Dnmt3a (110307282).
3. S-Adenosyl-L-homocysteine => L-Homocysteine. S-Adenosyl-L-homocysteine + H2O <=> Adenosine + L-Homocysteine (R00192, EC 3.13.2.1). Catalysed by adenosylhomocysteinase: Ahcyl1 (110291495), Ahcyl2 (110296057), Ahcy (110310978).
4. L-Serine + L-Homocysteine => L-Cystathionine. L-Serine + L-Homocysteine <=> L-Cystathionine + H2O (R01290, EC 4.2.1.22). Catalysed by cystathionine beta-synthase: Cbs (110312342).

## Further reactions
L-Cystathionine => L-Homocysteine. L-Cystathionine + H2O <=> L-Homocysteine + Ammonia + Pyruvate (R01286, EC 4.4.1.13). Catalysed by kynurenine---oxoglutarate transaminase / cysteine-S-conjugate beta-lyase / glutamine---phenylpyruvate transaminase: Kyat1 (110290062), Kyat3 (110290637).
L-Homocysteine => L-Methionine. 5-Methyltetrahydrofolate + L-Homocysteine <=> Tetrahydrofolate + L-Methionine (R00946, EC 2.1.1.13). Catalysed by 5-methyltetrahydrofolate--homocysteine methyltransferase: Mtr (110307980).
L-Cystathionine <=> L-Cysteine. L-Cystathionine + H2O <=> L-Cysteine + Ammonia + 2-Oxobutanoate (R01001, EC 4.4.1.1). Catalysed by cystathionine gamma-lyase: Cth (110291304).
4-Methylthio-2-oxobutanoic acid => L-Methionine. L-Methionine + H2O + Oxygen <=> 4-Methylthio-2-oxobutanoic acid + Ammonia + Hydrogen peroxide (R00648, EC 1.4.3.2). Catalysed by L-amino-acid oxidase: 110293665, Il4i1 (110299207), 110304492.
S-Adenosyl-L-methionine => S-Adenosyl-L-homocysteine. S-Adenosyl-L-methionine + Glycine <=> S-Adenosyl-L-homocysteine + Sarcosine (R00367, EC 2.1.1.20). Catalysed by glycine N-methyltransferase: Gnmt (110284012).
S-Adenosylmethioninamine => 5'-Methylthioadenosine. S-Adenosylmethioninamine + Spermidine <=> 5'-Methylthioadenosine + Spermine (R02869, EC 2.5.1.22). Catalysed by spermine synthase: Sms (110287180).
1,2-Dihydroxy-5-(methylthio)pent-1-en-3-one => 3-(Methylthio)propanoate. 1,2-Dihydroxy-5-(methylthio)pent-1-en-3-one + Oxygen <=> 3-(Methylthio)propanoate + Formate + CO (R07363, EC 1.13.11.53). Catalysed by 1,2-dihydroxy-3-keto-5-methylthiopentene dioxygenase: Adi1.
L-Homocysteine => L-Methionine. Betaine + L-Homocysteine <=> N,N-Dimethylglycine + L-Methionine (R02821, EC 2.1.1.5). Catalysed by betaine-homocysteine S-methyltransferase: Bhmt (110307549).
L-Homocysteine => L-Methionine. S-Methyl-L-methionine + L-Homocysteine <=> 2 L-Methionine (R11063, EC 2.1.1.10). Catalysed by homocysteine S-methyltransferase: Bhmt2 (110307603).
2-Oxobutanoate <=> (S)-2-Aminobutanoate. (S)-2-Aminobutanoate + 2-Oxoglutarate <=> 2-Oxobutanoate + L-Glutamate (R10991, EC 2.6.1.42). Catalysed by branched-chain amino acid aminotransferase: Bcat1 (110296262), Bcat2 (110297614).
(S)-2-Aminobutanoate => gamma-L-Glutamyl-L-2-aminobutyrate. ATP + L-Glutamate + (S)-2-Aminobutanoate <=> ADP + Orthophosphate + gamma-L-Glutamyl-L-2-aminobutyrate (R10993, EC 6.3.2.2). Catalysed by glutamate---cysteine ligase catalytic subunit: Gclc (110301030); glutamate---cysteine ligase regulatory subunit: Gclm (110290867).
gamma-L-Glutamyl-L-2-aminobutyrate => Ophthalmate. ATP + gamma-L-Glutamyl-L-2-aminobutyrate + Glycine <=> ADP + Orthophosphate + Ophthalmate (R10994, EC 6.3.2.3). Catalysed by glutathione synthase: Gss (110289702).
2-Oxobutanoate <=> (S)-2-Aminobutanoate. L-Alanine + 2-Oxobutanoate <=> Pyruvate + (S)-2-Aminobutanoate (R10992, EC 2.6.1.44). Catalysed by alanine-glyoxylate transaminase / (R)-3-amino-2-methylpropionate-pyruvate transaminase: Agxt2 (110310555).
L-Cysteine <=> Pyruvate. L-Cysteine + H2O <=> Hydrogen sulfide + Pyruvate + Ammonia (R00782, EC 4.4.1.1, 4.4.1.13). Catalysed by kynurenine---oxoglutarate transaminase / cysteine-S-conjugate beta-lyase / glutamine---phenylpyruvate transaminase: Kyat1, Kyat3; cystathionine gamma-lyase: Cth.
L-Cysteine => 3-Sulfino-L-alanine. L-Cysteine + Oxygen <=> 3-Sulfino-L-alanine (R00893, EC 1.13.11.20). Catalysed by cysteine dioxygenase: Cdo1 (110284699).
3-Sulfino-L-alanine => 3-Sulfinylpyruvate. 3-Sulfino-L-alanine + 2-Oxoglutarate <=> 3-Sulfinylpyruvate + L-Glutamate (R02619, EC 2.6.1.1). Catalysed by aspartate aminotransferase, cytoplasmic: Got1 (110285643), Got1l1 (110300511); aspartate aminotransferase, mitochondrial: Got2 (110300885).
L-Cysteine <=> Mercaptopyruvate. L-Cysteine + 2-Oxoglutarate <=> Mercaptopyruvate + L-Glutamate (R00895, EC 2.6.1.3). Catalysed by cysteine transaminase: Cisd1 (110303299).
Mercaptopyruvate => 3-Mercaptolactate. 3-Mercaptolactate + NAD+ <=> Mercaptopyruvate + NADH + H+ (R03104, EC 1.1.1.27). Catalysed by L-lactate dehydrogenase: Ldhal6b (110284102), Ldhb (110296028), 110296103, 110297508, 110297509.
Mercaptopyruvate => Pyruvate. Mercaptopyruvate + Thioredoxin <=> Hydrogen sulfide + Pyruvate + Thioredoxin disulfide (R03105, EC 2.8.1.2). Catalysed by thiosulfate/3-mercaptopyruvate sulfurtransferase: Mpst (110310352), Tst (110310958).
L-Cysteine <=> Mercaptopyruvate. L-Cysteine + 2-Oxoglutarate <=> Mercaptopyruvate + Glutamate (R00896, EC 2.6.1.1). Catalysed by aspartate aminotransferase, cytoplasmic: Got1, Got1l1; aspartate aminotransferase, mitochondrial: Got2.
L-Cysteate <=> 3-Sulfopyruvate. L-Cysteate + 2-Oxoglutarate <=> 3-Sulfopyruvate + L-Glutamate (R02433, EC 2.6.1.1). Catalysed by aspartate aminotransferase, cytoplasmic: Got1, Got1l1; aspartate aminotransferase, mitochondrial: Got2.
L-Cystine => Thiocysteine. L-Cystine + H2O <=> Pyruvate + Ammonia + Thiocysteine (R02408, EC 4.4.1.1, 4.4.1.13). Catalysed by kynurenine---oxoglutarate transaminase / cysteine-S-conjugate beta-lyase / glutamine---phenylpyruvate transaminase: Kyat1, Kyat3; cystathionine gamma-lyase: Cth.
L-Serine => Dehydroalanine. L-Serine <=> Dehydroalanine + H2O (R00590, EC 4.3.1.17). Catalysed by L-serine/L-threonine ammonia-lyase: Sdsl (110294432), Sds (110295099).
O-Phospho-L-serine <=> 3-Phosphonooxypyruvate. O-Phospho-L-serine + 2-Oxoglutarate <=> 3-Phosphonooxypyruvate + L-Glutamate (R04173, EC 2.6.1.52). Catalysed by phosphoserine aminotransferase: Psat1 (110285401).
3-Phosphonooxypyruvate <=> 3-Phospho-D-glycerate. 3-Phospho-D-glycerate + NAD+ <=> 3-Phosphonooxypyruvate + NADH + H+ (R01513, EC 1.1.1.95). Catalysed by D-3-phosphoglycerate dehydrogenase / 2-oxoglutarate reductase: Phgdh (110291887).
(2R)-3-Sulfolactate <=> 3-Sulfopyruvate. (2R)-3-Sulfolactate + NAD+ <=> 3-Sulfopyruvate + NADH + H+ (R07136, EC 1.1.1.37). Catalysed by malate dehydrogenase: Mdh1 (110304226); malate dehydrogenase: Mdh2 (110294957).

## Modules complete in this genome
Methionine degradation (M00035)
Methionine salvage pathway (M00034)
Cysteine biosynthesis, homocysteine + serine => cysteine (M00338)
